AGORA2 Desulfovibrio desulfuricans subsp desulfuricans str G20: Glutamate metabolism
Organism: Desulfovibrio desulfuricans subsp desulfuricans str G20
6 reactions and 7 genes.

1. glutamate racemase, EC 5.1.1.3
   D-Glutamate <=> L-glutamate  (cytosol)
   Genes: 207559.7.2713.peg

2. Glutamine Synthetase, EC 6.3.1.2
   ATP + L-glutamate + Ammonium => ADP + L-glutamine + proton + hydrogenphosphate  (cytosol)
   Genes: 207559.7.96_19.peg or 207559.7.97_18.peg

3. L-Glutamate:NADP+ oxidoreductase (transaminating), EC 1.4.1.13
   2 L-glutamate + Nicotinamide adenine dinucleotide phosphate <=> 2-Oxoglutarate + L-glutamine + proton + Nicotinamide adenine dinucleotide phosphate - reduced  (cytosol)
   Genes: (DDE_RS05520 or DDE_RS08275) and unknown gene

4. glutamate synthase (NADH2), EC 1.4.1.13
   2-Oxoglutarate + L-glutamine + proton + Nicotinamide adenine dinucleotide - reduced => 2 L-glutamate + Nicotinamide adenine dinucleotide  (cytosol)
   Genes: 207559.7.1800_1.peg

5. 1-pyrroline-5-carboxylate dehydrogenase, EC 1.5.1.12
   1-Pyrroline-5-carboxylate + 2 Water + Nicotinamide adenine dinucleotide => L-glutamate + proton + Nicotinamide adenine dinucleotide - reduced  (cytosol)
   Genes: DDE_RS00200

6. 1-pyrroline-5-carboxylate dehydrogenase, EC 1.5.1.12
   L-Glutamate 5-semialdehyde + Water + Nicotinamide adenine dinucleotide => L-glutamate + 2 proton + Nicotinamide adenine dinucleotide - reduced  (cytosol)
   Genes: DDE_RS00200

Genes: 207559.7.96_19.peg, 207559.7.97_18.peg, DDE_RS05520, DDE_RS08275, 207559.7.2713.peg, 207559.7.1800_1.peg, DDE_RS00200